EMBL GEMs Actinotignum urinale DSM 15805: genome-scale metabolic model of Actinotignum urinale DSM 15805
Built automatically with CarveMe from the RefSeq genome (Machado et al. 2018, PMID 30192979).

The model has 973 reactions, 758 metabolites and 413 genes. Metabolites by compartment: cytosol 515, extracellular space 127, periplasm 116.
The model file names no subsystems; reactions are grouped by the subsystem or pathway that their identifiers have in BiGG, VMH, KEGG or MetaCyc, so a group may be only a fragment of its pathway.

Subsystems (reactions, genes):
- Exchange and demand reactions: 127, 0
- Transport, Inner Membrane: 80, 43
- Transport: 76, 51
- Alternate Carbon Metabolism: 70, 50
- Nucleotide Salvage Pathway: 69, 35
- Cell Envelope Biosynthesis: 53, 28
- Cofactor and Prosthetic Group Biosynthesis: 48, 31
- Transport, extracellular: 40, 23
- Glycerophospholipid metabolism: 37, 4
- Transport, Outer Membrane Porin: 30, 0
- Inorganic Ion Transport and Metabolism: 23, 11
- Tyrosine, Tryptophan, and Phenylalanine Metabolism: 21, 23
- Glycolysis / Gluconeogenesis: 19, 20
- Membrane Lipid Metabolism: 15, 2
- Arginine and proline metabolism: 15, 12
- Valine, leucine, and isoleucine metabolism: 15, 11
- Methionine Metabolism: 14, 12
- Reactions with no subsystem: 14, 10
- Purine and Pyrimidine Biosynthesis: 13, 7
- Threonine and Lysine Metabolism: 12, 11
- Murein Biosynthesis: 12, 6
- Murein Recycling: 11, 6
- Pentose phosphate pathway: 10, 9
- Folate Metabolism: 10, 5
- Pyruvate metabolism: 7, 6
- Cysteine Metabolism: 7, 7
- Glycine and Serine Metabolism: 7, 8
- Carbohydrates and related molecules: 6, 4
- Oxidative Phosphorylation: 6, 9
- Sterol Biosynthesis: 6, 3
- Anaplerotic Reactions: 5, 4
- PHAs Metabolism: 4, 1
- Citric Acid Cycle: 4, 3
- Alanine and Aspartate Metabolism: 4, 4
- Methylglyoxal Metabolism: 4, 4
- Polyprenyl Metabolism: 4, 1
- Lipopolysaccharide Biosynthesis / Recycling: 4, 0
- Nucleotide Metabolism: 3, 3
- Membrane bioenergetics: 3, 2
- Pyrimidine metabolism: 3, 2
- Central Metabolism: 3, 2
- TCA cycle: 2, 0
- Aromatic Compound degradation: 2, 0
- Starch and sucrose metabolism: 2, 3
- Purine metabolism: 2, 0
- Transport, Outer Membrane: 2, 0
- Glucan Metabolism: 2, 2
- Biomass and maintenance functions: 2, 3
- Xylan Metabolism: 2, 2
- Benzoate degradation: 1, 1
- Aminosugars metabolism: 1, 1
- Fatty Acid Degradation: 1, 1
- Vitamins & Cofactor Biosynthesis: 1, 0
- Nucleotides: 1, 1
- IMP Biosynthesis: 1, 0
- Ubiquinone Biosynthesis: 1, 1
- Starch metabolism: 1, 1
- Cellulose Metabolism: 1, 0
- Redox Metabolism: 1, 4
- Glycerolipid metabolism: 1, 1
- Folate biosynthesis: 1, 1
- Phenylacetyl-CoA pathway: 1, 0
- Fatty acid activation: 1, 2
- Phosphate and sulfur: 1, 0
- Galactose metabolism: 1, 1
- Putative Transporters: 1, 1
- Glutamate metabolism: 1, 1
- Glyoxylate Metabolism: 1, 2
- Glycogen Metabolism: 1, 1
- Butanoate metabolism: 1, 0
- Tyrosine metabolism: 1, 1
- Glycine, serine, alanine, and threonine metabolism: 1, 1
- Channel-type facilitator: 1, 4
- Laminarine Metabolism: 1, 2
- Photosynthesis: 1, 1
- NAD Metabolism: 1, 1
- Nicotinate and nicotinamide metabolism: 1, 1
- Amino Acid Metabolism: 1, 2
- Phenylalanine metabolism: 1, 0
- Histidine metabolism: 1, 1
- Vitamin B6 metabolism: 1, 0
- Raffinose Metabolism: 1, 1
- Fructose and mannose metabolism: 1, 1
- Secondary transporters: 1, 1
- Glycogen and sucrose metabolism: 1, 0
- SUC transport: 1, 0
- Lipopolysaccharide biosynthesis: 1, 1
- Cofactor and Prosthetic Group Metabolism: 1, 2
- Nucleotide interconversion: 1, 0
- Thiamine metabolism: 1, 0
- Tryptophan metabolism: 1, 3
- UREA CYCLE: 1, 7

Biomass reaction Biomass reaction: 0.000215957 10-Formyltetrahydrofolate + 0.497466 L-Alanine + 0.000215957 S-Adenosyl-L-methionine + 0.286451 L-Arginine + 0.233442 L-Asparagine + 0.233442 L-Aspartate + 52.4155 ATP + 0.00504062 Calcium + 0.00504062 Chloride + 0.000557809 Coenzyme A + 9.68419e-05 Co2+ + 0.129292 CTP + 0.000686609 Cu2+ + 0.0886878 L-Cysteine + 0.0253397 DATP + 0.0261638 DCTP + 0.0261638 DGTP + 0.0253397 DTTP + 0.000215957 Flavin adenine dinucleotide oxidized + 0.00650293 Fe2+ + 0.00756142 Fe3+ + 0.254849 L-Glutamine + 0.254849 L-Glutamate + 0.59329 Glycine + 0.208303 GTP + 47.0666 H2O + 0.0917461 L-Histidine + 0.281354 L-Isoleucine + 0.189029 Potassium + 0.436303 L-Leucine + 0.332324 L-Lysine + 0.148832 L-Methionine + 0.00840103 Magnesium + 0.000215957 5,10-Methylenetetrahydrofolate + 0.000669178 Mn2+ + 9.68419e-05 Menaquinol 8 + 0.00177318 Nicotinamide adenine dinucleotide + 0.000432883 Nicotinamide adenine dinucleotide phosphate + 0.179414 L-Phenylalanine + 0.214074 L-Proline + 0.000215957 Pyridoxal 5'-phosphate + 0.000215957 Riboflavin + 0.208977 L-Serine + 0.004201 Sulfate + 0.000215957 5,6,7,8-Tetrahydrofolate + 0.000215957 Thiamine diphosphate + 0.245675 L-Threonine + 0.0550478 L-Tryptophan + 0.133541 L-Tyrosine + 0.0968419 Undecaprenyl-diphospho-N-acetylmuramoyl-(N-acetylglucosamine)-L-ala-D-glu-meso-2,6-diaminopimeloyl-D-ala-D-ala + 0.139553 UTP + 0.409798 L-Valine + 0.000330231 Zinc => 52.2462 ADP + 52.2462 H+ + 52.242 Phosphate + 0.749462 Diphosphate